Serotonin biosynthesis in Pomatorhinus ruficollis

Class: Aromatic compound metabolism. Proteins placed by automatic annotation (unreviewed entries).

Sub-pathway: serotonin from L-tryptophan
Step 1 of 2: tryptophan 5-monooxygenase (EC 1.14.16.4). Genes: Tph2 (PORRUF_R01600, A0A7L4ILW2), Tph1 (PORRUF_R07441, A0A7L4IV38)
  (6R)-L-erythro-5,6,7,8-tetrahydrobiopterin + L-tryptophan + O2 = 5-hydroxy-L-tryptophan + (4aS,6R)-4a-hydroxy-L-erythro-5,6,7,8-tetrahydrobiopterin [RHEA:16709]
